NAD(+) biosynthesis in Cavenderia fasciculata

Class: Cofactor biosynthesis. Proteins placed by automatic annotation (unreviewed entries).

Sub-pathway: nicotinate D-ribonucleotide from nicotinate
Step 1 of 1: nicotinate phosphoribosyltransferase (EC 6.3.4.21). Genes: naprt (DFA_07831, F4Q3I3)
  5-phospho-alpha-D-ribose 1-diphosphate + nicotinate + ATP + H2O = nicotinate beta-D-ribonucleotide + ADP + phosphate + diphosphate [RHEA:36163]

Sub-pathway: quinolinate from L-kynurenine
Step 1 of 3: kynurenine 3-monooxygenase (EC 1.14.13.9). Genes: kmo (DFA_02548, F4PZP5)
  L-kynurenine + NADPH + O2 + H(+) = 3-hydroxy-L-kynurenine + NADP(+) + H2O [RHEA:20545]
Step 2 of 3: kynureninase (EC 3.7.1.3). Genes: kynu (DFA_07557, F4PWR9)
  3-hydroxy-L-kynurenine + H2O = 3-hydroxyanthranilate + L-alanine + H(+) [RHEA:25143]
  L-kynurenine + H2O = anthranilate + L-alanine + H(+) [RHEA:16813]
Step 3 of 3: 3-hydroxyanthranilate 3,4-dioxygenase (EC 1.13.11.6). Genes: haao (DFA_10991, F4QBZ3)
  3-hydroxyanthranilate + O2 = (2Z,4Z)-2-amino-3-carboxymuconate 6-semialdehyde [RHEA:17953]

Sub-pathway: nicotinate D-ribonucleotide from quinolinate
Step 1 of 1: nicotinate-nucleotide diphosphorylase (carboxylating) (EC 2.4.2.19). Genes: qprt (DFA_02672, F4Q018)
  nicotinate beta-D-ribonucleotide + CO2 + diphosphate = quinolinate + 5-phospho-alpha-D-ribose 1-diphosphate + 2 H(+) [RHEA:12733]

Sub-pathway: deamido-NAD(+) from nicotinate D-ribonucleotide
Step 1 of 1: nicotinate-nucleotide adenylyltransferase (EC 2.7.7.18); nicotinamide-nucleotide adenylyltransferase (EC 2.7.7.1). Genes: DFA_04699 (F4PQA6)
  nicotinate beta-D-ribonucleotide + ATP + H(+) = deamido-NAD(+) + diphosphate [RHEA:22860]
  beta-nicotinamide D-ribonucleotide + ATP + H(+) = diphosphate + NAD(+) [RHEA:21360]

Sub-pathway: NAD(+) from deamido-NAD(+) (L-Gln route)
Step 1 of 1: NAD(+) synthase (glutamine-hydrolyzing) (EC 6.3.5.1). Genes: nadsyn1 (DFA_09437, F4Q7M1)
  deamido-NAD(+) + L-glutamine + ATP + H2O = L-glutamate + AMP + diphosphate + NAD(+) + H(+) [RHEA:24384]
